Organism: Paenibacillus taihuensis. Proteins placed by automatic annotation (unreviewed entries).

Member: purine-nucleoside phosphorylase (EC 2.4.2.1). Genes: A8990_1283 (A0A3D9R3E6)
  a purine 2'-deoxy-D-ribonucleoside + phosphate = a purine nucleobase + 2-deoxy-alpha-D-ribose 1-phosphate [RHEA:36431]

Pathway: purine nucleoside salvage (purine metabolism) in Paenibacillus taihuensis.
